# Protein modification > S-glutathionylation

Organism: Physcomitrium patens
Source: MapMan bin assignment (PLAZA 5.0)

Protein modification > S-glutathionylation > glutaredoxin (9):
LOC112276256, LOC112277968, LOC112280307, LOC112280327, LOC112280852, LOC112285011, LOC112287075, LOC112295259, Pp3c2_23170

Identifier: 18.8
Parent bin: Protein modification
Child terms with annotated genes: Protein modification > S-glutathionylation > glutaredoxin (9)
